A KEGG organism pathway
Organism: Bifidobacterium catenulatum subsp. kashiwanohense JCM 15439 = DSM 21854 (Prokaryotes > Bacteria > Actinomycetota > Bifidobacterium)
The steps and any description are KEGG's general ones. This genome's genes are matched to them by orthology.

Reaction sequence 1:
1. Pyruvate => (S)-2-Acetolactate. (S)-2-Acetolactate + CO2 <=> 2 Pyruvate (R00226, EC 2.2.1.6). Catalysed by acetolactate synthase I/II/III large subunit: BBKW_0234; acetolactate synthase I/III small subunit: BBKW_0233.
2. (S)-2-Acetolactate <=> 3-Hydroxy-3-methyl-2-oxobutanoic acid (R05071, EC 1.1.1.86). Catalysed by ketol-acid reductoisomerase: BBKW_0081, BBKW_0082.
3. 3-Hydroxy-3-methyl-2-oxobutanoic acid <=> (R)-2,3-Dihydroxy-3-methylbutanoate. (R)-2,3-Dihydroxy-3-methylbutanoate + NADP+ <=> 3-Hydroxy-3-methyl-2-oxobutanoic acid + NADPH + H+ (R04440, EC 1.1.1.86). Catalysed by ketol-acid reductoisomerase: BBKW_0081, BBKW_0082.
Alternative to steps 2-3: (S)-2-Acetolactate => (R)-2,3-Dihydroxy-3-methylbutanoate. (R)-2,3-Dihydroxy-3-methylbutanoate + NADP+ <=> (S)-2-Acetolactate + NADPH + H+ (R04439, EC 1.1.1.86). Catalysed by ketol-acid reductoisomerase: BBKW_0081, BBKW_0082.
4. (R)-2,3-Dihydroxy-3-methylbutanoate => 3-Methyl-2-oxobutanoic acid. (R)-2,3-Dihydroxy-3-methylbutanoate <=> 3-Methyl-2-oxobutanoic acid + H2O (R04441, EC 4.2.1.9). Catalysed by dihydroxy-acid dehydratase: BBKW_0604.
5. 3-Methyl-2-oxobutanoic acid => L-Valine. L-Valine + 2-Oxoglutarate <=> 3-Methyl-2-oxobutanoic acid + L-Glutamate (R01214, EC 2.6.1.42). Catalysed by branched-chain amino acid aminotransferase: BBKW_0863.
6. New starting compound: 2-Oxobutanoate => (S)-2-Aceto-2-hydroxybutanoate. Pyruvate + 2-Oxobutanoate <=> (S)-2-Aceto-2-hydroxybutanoate + CO2 (R08648, EC 2.2.1.6). Catalysed by acetolactate synthase I/II/III large subunit: BBKW_0234; acetolactate synthase I/III small subunit: BBKW_0233.
7. (S)-2-Aceto-2-hydroxybutanoate <=> (R)-3-Hydroxy-3-methyl-2-oxopentanoate (R05069, EC 1.1.1.86). Catalysed by ketol-acid reductoisomerase: BBKW_0081, BBKW_0082.
8. (R)-3-Hydroxy-3-methyl-2-oxopentanoate <=> (R)-2,3-Dihydroxy-3-methylpentanoate. (R)-2,3-Dihydroxy-3-methylpentanoate + NADP+ <=> (R)-3-Hydroxy-3-methyl-2-oxopentanoate + NADPH + H+ (R05068, EC 1.1.1.86). Catalysed by ketol-acid reductoisomerase: BBKW_0081, BBKW_0082.
9. (R)-2,3-Dihydroxy-3-methylpentanoate => (S)-3-Methyl-2-oxopentanoic acid. (R)-2,3-Dihydroxy-3-methylpentanoate <=> (S)-3-Methyl-2-oxopentanoic acid + H2O (R05070, EC 4.2.1.9). Catalysed by dihydroxy-acid dehydratase: BBKW_0604.
10. (S)-3-Methyl-2-oxopentanoic acid => L-Isoleucine. L-Isoleucine + 2-Oxoglutarate <=> (S)-3-Methyl-2-oxopentanoic acid + L-Glutamate (R02199, EC 2.6.1.42). Catalysed by branched-chain amino acid aminotransferase: BBKW_0863.

Reaction sequence 2:
1. 3-Methyl-2-oxobutanoic acid + Acetyl-CoA => alpha-Isopropylmalate. alpha-Isopropylmalate + CoA <=> Acetyl-CoA + 3-Methyl-2-oxobutanoic acid + H2O (R01213, EC 2.3.3.13). Catalysed by 2-isopropylmalate synthase: BBKW_0159.
2. alpha-Isopropylmalate <=> (2R,3S)-3-Isopropylmalate. alpha-Isopropylmalate <=> 2-Isopropylmaleate + H2O (R03968, EC 4.2.1.33). Catalysed by 3-isopropylmalate/(R)-2-methylmalate dehydratase large subunit: BBKW_0185; 3-isopropylmalate/(R)-2-methylmalate dehydratase small subunit: BBKW_0186. Then: (2R,3S)-3-Isopropylmalate <=> 2-Isopropylmaleate + H2O (R04001, EC 4.2.1.33). Catalysed by 3-isopropylmalate/(R)-2-methylmalate dehydratase large subunit: BBKW_0185; 3-isopropylmalate/(R)-2-methylmalate dehydratase small subunit: BBKW_0186.
3. (2R,3S)-3-Isopropylmalate => 4-Methyl-2-oxopentanoate. (2R,3S)-3-Isopropylmalate + NAD+ <=> (2S)-2-Isopropyl-3-oxosuccinate + NADH + H+ (R04426, EC 1.1.1.85). Catalysed by 3-isopropylmalate dehydrogenase: BBKW_1571. Then: 4-Methyl-2-oxopentanoate + CO2 <=> (2S)-2-Isopropyl-3-oxosuccinate (R01652). Non-enzymatic.

Reaction sequence 3 (genes listed for only part of it):
1. Pyruvate => (R)-2-Methylmalate. Reaction R07399. No gene is listed for this step.
2. (R)-2-Methylmalate => 2-Methylmaleate. (R)-2-Methylmalate <=> 2-Methylmaleate + H2O (R03896, EC 4.2.1.35). Catalysed by 3-isopropylmalate/(R)-2-methylmalate dehydratase large subunit: BBKW_0185; 3-isopropylmalate/(R)-2-methylmalate dehydratase small subunit: BBKW_0186.
3. 2-Methylmaleate => D-erythro-3-Methylmalate. 2-Methylmaleate + H2O <=> D-erythro-3-Methylmalate (R03898, EC 4.2.1.35). Catalysed by 3-isopropylmalate/(R)-2-methylmalate dehydratase large subunit: BBKW_0185; 3-isopropylmalate/(R)-2-methylmalate dehydratase small subunit: BBKW_0186.
4. D-erythro-3-Methylmalate => 2-Oxobutanoate. 2-Oxobutanoate + CO2 + NADH + H+ <=> D-erythro-3-Methylmalate + NAD+ (R00994, EC 1.1.1.85). Catalysed by 3-isopropylmalate dehydrogenase: BBKW_1571.

Further reactions:
L-Threonine => 2-Oxobutanoate. L-Threonine <=> 2-Oxobutanoate + Ammonia (R00996, EC 4.3.1.19). Catalysed by threonine dehydratase: BBKW_1776.
3-Methyl-2-oxobutanoic acid <=> L-Valine. L-Valine + Pyruvate <=> 3-Methyl-2-oxobutanoic acid + L-Alanine (R01215, EC 2.6.1.66). Catalysed by alanine-synthesizing transaminase: BBKW_1024, BBKW_1191.
L-Leucine <=> 4-Methyl-2-oxopentanoate. L-Leucine + 2-Oxoglutarate <=> 4-Methyl-2-oxopentanoate + L-Glutamate (R01090, EC 2.6.1.42). Catalysed by branched-chain amino acid aminotransferase: BBKW_0863.

Name of this pathway: Valine, leucine and isoleucine biosynthesis - Bifidobacterium catenulatum subsp. kashiwanohense JCM 15439 = DSM 21854
KEGG pathway bks00290
Class: Metabolism > Amino acid metabolism

Modules complete in this genome:
Valine/isoleucine biosynthesis, pyruvate => valine / 2-oxobutanoate => isoleucine (M00019)
Isoleucine biosynthesis, threonine => 2-oxobutanoate => isoleucine (M00570)
Leucine biosynthesis, 2-oxoisovalerate => 2-oxoisocaproate (M00432)
